Organism: Riemerella anatipestifer RA-CH-1, genome GCF_000295655.1 (Bacteroidota); 4 of 12 orthologous groups of one pathway present.

- ArgD, Acetylornithine aminotransferase (COG4992; EC 2.6.1.11;EC 2.6.1.17): B739_RS01175 (WP_014937329.1, 393 aa), B739_RS04360 (WP_014937876.1, 417 aa)
  N(2)-acetyl-L-ornithine + 2-oxoglutarate = N-acetyl-L-glutamate 5-semialdehyde + L-glutamate; N-succinyl-(2S,6S)-2,6-diaminopimelate + 2-oxoglutarate = (S)-2-succinylamino-6-oxoheptanedioate + L-glutamate
- ArgE, Acetylornithine deacetylase (COG0624; EC 3.5.1.16): B739_RS07520 (WP_038694033.1, 463 aa)
  N(2)-acetyl-L-ornithine + H2O = L-ornithine + acetate
- CarA, Carbamoylphosphate synthase small subunit (COG0505; EC 6.3.5.5): B739_RS07750 (WP_014938469.1, 361 aa)
  hydrogencarbonate + L-glutamine + 2 ATP + H2O = carbamoyl phosphate + L-glutamate + 2 ADP + phosphate + 2 H(+)
- CarB, Carbamoylphosphate synthase large subunit (COG0458; EC 6.3.5.5): B739_RS07760 (WP_014938471.1, 1060 aa)
  hydrogencarbonate + L-glutamine + 2 ATP + H2O = carbamoyl phosphate + L-glutamate + 2 ADP + phosphate + 2 H(+)
Not found in this genome: ArgA (COG1246), ArgJ (COG1364), ArgB (COG0548), ArgC (COG0002), ArgD (COG0160), ArgF (COG0078), ArgG (COG0137), ArgH (COG0165)

Pathway or system: Arginine biosynthesis.
